A KEGG organism pathway
Organism: Aquarana catesbeiana (American bullfrog) (Eukaryotes > Animals > Amphibians > Anura)
Genes are placed on KEGG's reference pathway by orthology. The organism may not use every step.

[Interactions and regulation (reference wiring, genes placed by orthology)]
* Key: -> activation, -| inhibition, => induced expression, =| repressed expression, --- binding, -+- dissociation, ..> indirect effect, -/- lost interaction, ... state change.
* 3',5'-Cyclic AMP -> RAPGEF2; PRKACB/141133212 [PKA]
* RAPGEF2 -> HRAS group (HRAS, KRAS, NRAS, RRAS, RRAS2, 141110762 [KRAS])
* HRAS group -> BRAF; RAF1; ARAF
* HRAS group is linked to MAP3K1 (relation type not given)
* ARAF -> MAP2K1 (phosphorylation)
* MAP2K1 phosphorylates MAPK1
* MAPK1 --- LAMTOR3
* MAPK1 phosphorylates 141114125 [MAPT], STMN1/141146176 [STMN1], PLA2G4A group (PLA2G4A, PLA2G4F, 141117501 [PLA2G4], 141117672 [PLA2G4], 141123276 [PLA2G4], 141123342 [PLA2G4], 141123368 [PLA2G4], 141123432 [PLA2G4], 141123532 [PLA2G4], 141123548 [PLA2G4], 141128874 [PLA2G4], 141128916 [PLA2G4], 141128922 [PLA2G4], 141128932 [PLA2G4], 141128992 [PLA2G4], 141129234 [PLA2G4], 141139315 [PLA2G4]), MKNK1/141105330 [MKNK], RPS6KA6/RPS6KA1/RPS6KA3, ELK1, ELK4 and the complex of MYC + MAX
* LAMTOR3 --- MAP2K1
* RPS6KA6/RPS6KA1/RPS6KA3 phosphorylates ATF4/141103138 [ATF4]
* MKNK1/141105330 [MKNK] phosphorylates ATF4/141103138 [ATF4]
* RAF1 phosphorylates MAP2K1
* BRAF phosphorylates MAP2K1
* MAP3K1 phosphorylates CHUK/IKBKB/IKBKG and MAP2K1
* CHUK/IKBKB/IKBKG ..> NFKB1 group (NFKB1, NFKB2, RELA, RELB)
* PRKACB/141133212 [PKA] phosphorylates RAP1A/RAP1B
* RAP1A/RAP1B -> BRAF
* Diacylglycerol -> PRKCB/PRKCG/141114265 [PRKCA]; PRKACB/141133212 [PKA]
* PRKCB/PRKCG/141114265 [PRKCA] phosphorylates HRAS group and RAF1
* CACNA1A group (CACNA1A, CACNA1B, CACNA1C, CACNA1D, CACNA1E, CACNA1F, CACNA1G, CACNA1H, CACNA1I, CACNA1S, CACNA2D1, CACNA2D2, CACNA2D3, CACNA2D4, CACNB1, CACNB2, CACNB3, CACNB4, CACNG1, CACNG2, CACNG3, CACNG4, CACNG5, CACNG6, CACNG7, CACNG8) is linked to RASGRF1/RASGRF2 and RASGRP4 group (RASGRP4, RASGRP1, RASGRP2, RASGRP3) via Calcium cation
* RASGRP4 group -> HRAS group
* RASGRF1/RASGRF2 -> HRAS group
* EGF group (EGF, TGFA, EREG, AREG, FGF1, FGF2, FGF8, FGF5, FGF16, FGF3, FGF4, FGF20, FGF9, FGF7, FGF10, FGF6, FGF19, FGF21, FGF23, NGF, BDNF, NTF4, INS, IGF1, IGF2, PDGFA, PDGFB, PDGFC, PDGFD, KITLG, FLT3LG, VEGFA, VEGFC, VEGFD, HGF, ANGPT1, ANGPT2, EFNA2, EFNA4, EFNA5, GDNF, NRTN, 141106712 [TGFA], 141132661 [NTF3], 141132662 [NTF3], 141132663 [NTF3], 141110690 [IGF2], 141128362 [ANGPT2], 141116442 [EFNA]) -> ERBB2 group (ERBB2, ERBB3, ERBB4, FGFR1, FGFR2, FGFR3, FGFR4, NGFR, NTRK1, NTRK2, INSR, IGF1R, PDGFRA, PDGFRB, CSF1R, KIT, FLT3, FLT1, FLT4, KDR, MET, TEK, RET, 141144607 [EGFR], 141145630 [NGFR], 141108162 [FLT1])
* GNG12 -> RASA2
* RASA2 -| HRAS group
* SOS2/SOS1 --- GRB2
* SOS2/SOS1 -> HRAS group
* GRB2 --- ERBB2 group
* NF1 -| HRAS group
* RASA1 -| HRAS group
* PTPRR/PTPN5/DUSP3 -| MAPK1 (dephosphorylation)
* DUSP1 group (DUSP1, DUSP5, DUSP4, DUSP16, DUSP6, DUSP10, 141102474 [DUSP2S], 141110721 [DUSP2S], 141112514 [DUSP10]) -| MAPK1 (dephosphorylation)
* HSPA8 group (HSPA8, 141107888 [HSPA1_6_8], 141107889 [HSPA1_6_8], 141107890 [HSPA1_6_8], 141107891 [HSPA1_6_8], 141107892 [HSPA1_6_8], 141107893 [HSPA1_6_8], 141110538 [HSPA1_6_8], 141126788 [HSPA1_6_8], 141126789 [HSPA1_6_8], 141126790 [HSPA1_6_8], 141126791 [HSPA1_6_8], 141126792 [HSPA1_6_8], 141126793 [HSPA1_6_8], 141126794 [HSPA1_6_8], 141126795 [HSPA1_6_8], 141126796 [HSPA1_6_8], 141129726 [HSPA1_6_8], 141129727 [HSPA1_6_8]) -| MAPK10/141106367 [JNK]
* MAPK10/141106367 [JNK] --- MAPK8IP3; CRK/CRKL
* MAPK10/141106367 [JNK] phosphorylates JUN/FOS, JUND, ELK1 and TP53
* MAPK10/141106367 [JNK] -| NFATC1; NFATC3 (phosphorylation)
* MAPK8IP3 --- MAP3K1
* PPP3CB group (PPP3CB, PPP3CA, PPP3CC, PPP3R1) dephosphorylates NFATC1 and NFATC3
* the complex of SRF + ELK4 + ELK1 => FOS
* SRF --- ELK1; ELK4
* CDC42 group (CDC42, RAC2, RAC3, 141101732 [RAC1], 141101733 [RAC1], 141101734 [RAC1]) -> MAP3K1; PAK1/PAK2
* PAK1/PAK2 phosphorylates MAP3K2/MAP3K3/141144387 [MAP3K3]
* NRK/MAP4K4 phosphorylates MAP3K1
* MAP4K3 phosphorylates MAP3K1
* MAP3K9/MAP3K10 phosphorylates MAP2K7
* MAP2K7 --- MAPK8IP3
* MAP2K7 phosphorylates MAPK10/141106367 [JNK]
* MAP3K8 phosphorylates MAP3K14, CHUK/IKBKB/IKBKG and MAP2K1
* MAP3K14 ..> NFKB1 group
* MAP3K14 phosphorylates CHUK/IKBKB/IKBKG
* PPM1A -| MAP2K6; MAP2K7 (dephosphorylation)
* MAP2K6 phosphorylates MAPK11 group (MAPK11, 141102953 [P38], 141128672 [P38], 141131925 [P38])
* MAPK11 group phosphorylates ATF2, ELK1, TP53, ELK4, DDIT3, MAX, MEF2C, MAPKAPK5, MAPKAPK2/MAPKAPK3, RPS6KA5/141112452 [RPS6KA4] and CDC25B
* RPS6KA5/141112452 [RPS6KA4] phosphorylates ATF4/141103138 [ATF4]
* MAPKAPK2/MAPKAPK3 phosphorylates HSPB1 and ATF4/141103138 [ATF4]
* MAPKAPK5 phosphorylates HSPB1
* MAPK8IP1/MAPK8IP2 --- MAPK10/141106367 [JNK]; MAP2K7; MAP4K1
* DUSP5 group (DUSP5, DUSP4, DUSP16, DUSP10, 141102474 [DUSP2S], 141110721 [DUSP2S], 141112514 [DUSP10]) -| MAPK10/141106367 [JNK]; MAPK11 group (dephosphorylation)
* MECOM -| MAPK10/141106367 [JNK]
* 141107613 [TNF] -> TNFRSF1A
* TNFRSF1A is linked to TRADD (relation type not given)
* TRADD -> TRAF2
* TRADD -> 141113836 [CASP3]/141113848 [CASP3]/141113859 [CASP3] (indirect effect)
* 141113836 [CASP3]/141113848 [CASP3]/141113859 [CASP3] -> STK4/STK3; PAK1/PAK2; MAP3K1
* TRAF2 -> MAP3K5; MAP3K1; TAB1
* TAB1 -> MAP3K7
* MAP3K7 phosphorylates MAP3K14, CHUK/IKBKB/IKBKG, MAP2K6 and NLK/141148434 [NLK]
* MAP3K5 phosphorylates MAP2K6
* 141133035 [IL1B] group (141133035 [IL1B], 141133038 [IL1B], 141133039 [IL1B], 141134662 [IL1B]) -> IL1RAP/141127897 [IL1R1]/141127898 [IL1R1]
* IL1RAP/141127897 [IL1R1]/141127898 [IL1R1] -> MYD88
* MYD88 -> IRAK1/IRAK4
* IRAK1/IRAK4 -> TRAF6 (indirect effect)
* TRAF6 --- TAB1
* FASLG -> FAS
* FAS -> DAXX
* DAXX -> MAP3K5
* TGFB1/TGFB2 -> TGFBR2/TGFBR1/141147306 [TGFBR2]
* TGFBR2/TGFBR1/141147306 [TGFBR2] -> DAXX
* MAP3K12/MAP3K13 phosphorylates MAP2K7
* MAP3K20 phosphorylates MAP2K7
* AKT2/AKT1 -| MAP3K5 (phosphorylation)
* PTPRR/PTPN5/DUSP3 -| MAPK10/141106367 [JNK]; MAPK11 group (dephosphorylation)
* GADD45A/GADD45B/GADD45G -> MAP3K4
* MAP3K4 -> MAP2K6 (phosphorylation)
* TAB2 --- TRAF6
* TAB2 -> MAP3K7
* ECSIT --- TRAF6
* TAOK1/TAOK3/TAOK2 -> MAP2K6 (phosphorylation)
* PPM1B -| MAP3K7 (dephosphorylation)
* PPP5C -| MAP3K5 (dephosphorylation)
* MAP2K5 phosphorylates MAPK7
* MAPK7 phosphorylates NR4A1

[Genes]
* 141101732: Ras-related C3 botulinum toxin substrate 1 [K04392]
* 141101733: Ras-related C3 botulinum toxin substrate 1 [K04392]
* 141101734: Ras-related C3 botulinum toxin substrate 1 [K04392]
* 141102474: dual specificity protein phosphatase [K04459; EC 3.1.3.16, 3.1.3.48]
* CACNA2D2 (141102684): voltage-dependent calcium channel subunit alpha-2/delta-2 isoform X1 [K04859]
* MAPKAPK3 (141102702): MAP kinase-activated protein kinase 3 [K04444; EC 2.7.11.1]
* 141102953: p38 MAP kinase [K04441; EC 2.7.11.24]
* CACNA2D3 (141103080): voltage-dependent calcium channel subunit alpha-2/delta-3 isoform X1 [K04860]
* CACNA1D (141103086): voltage-dependent L-type calcium channel subunit alpha-1D isoform X1 [K04851]
* RAF1 (141103121): RAF proto-oncogene serine/threonine-protein kinase isoform X1 [K04366; EC 2.7.11.1]
* ATF4 (141103137): cyclic AMP-dependent transcription factor ATF-4 [K04374]
* 141103138: cyclic AMP-dependent transcription factor ATF-4 [K04374]
* RAC2 (141103166): ras-related C3 botulinum toxin substrate 2 [K07860]
* CACNG2 (141103177): voltage-dependent calcium channel gamma-2 subunit isoform X1 [K04867]
* PDGFB (141103206): platelet-derived growth factor subunit B [K17386]
* TAB1 (141103210): TGF-beta-activated kinase 1 and MAP3K7-binding protein 1 isoform X1 [K04403]
* CACNA1I (141103260): voltage-dependent T-type calcium channel subunit alpha-1I isoform X1 [K04856]
* PLA2G4A (141103359): LOW QUALITY PROTEIN: cytosolic phospholipase A2 [K16342; EC 3.1.1.4]
* INSR (141103447): insulin receptor [K04527; EC 2.7.10.1]
* FASLG (141103536): tumor necrosis factor ligand superfamily member 6 [K04389]
* CACNA1E (141103587): voltage-dependent R-type calcium channel subunit alpha-1E isoform X1 [K04852]
* PRKACB (141103736): cAMP-dependent protein kinase catalytic subunit beta isoform X1 [K04345; EC 2.7.11.11]
* GNG12 (141103788): guanine nucleotide-binding protein G(I)/G(S)/G(O) subunit gamma-12 [K04347]
* GADD45A (141103789): growth arrest and DNA damage-inducible protein GADD45 alpha [K04402]
* JUN (141103837): transcription factor Jun [K04448]
* MKNK1 (141103883): MAP kinase-interacting serine/threonine-protein kinase 1 [K04372; EC 2.7.11.1]
* 141105330: MAP kinase interacting serine/threonine kinase [K04372; EC 2.7.11.1]
* GADD45B (141105467): growth arrest and DNA damage-inducible protein GADD45 beta [K04402]
* TNFRSF1A (141105511): LOW QUALITY PROTEIN: tumor necrosis factor receptor superfamily member 1A [K03158]
* DUSP5 (141105786): dual specificity protein phosphatase 5 [K04459; EC 3.1.3.16, 3.1.3.48]
* FGF8 (141105951): fibroblast growth factor 8 isoform X1 [K04358]
* FGFR2 (141105961): fibroblast growth factor receptor 2 isoform X1 [K05093; EC 2.7.10.1]
* FAS (141106022): tumor necrosis factor receptor superfamily member 6 [K04390]
* PPP3CB (141106086): serine/threonine-protein phosphatase 2B catalytic subunit beta isoform isoform X1 [K04348; EC 3.1.3.16]
* NFKB2 (141106141): nuclear factor NF-kappa-B p100 subunit [K04469]
* CHUK (141106208): inhibitor of nuclear factor kappa-B kinase subunit alpha [K04467; EC 2.7.11.10]
* RET (141106234): proto-oncogene tyrosine-protein kinase receptor Ret [K05126; EC 2.7.10.1]
* EFNA2 (141106283): ephrin-A2 [K05462]
* 141106367: mitogen-activated protein kinase 8/9/10 (c-Jun N-terminal kinase) [K04440; EC 2.7.11.24]
* 141106712: transforming growth factor, alpha [K08774]
* FGF5 (141107233): fibroblast growth factor 5 [K04358]
* PPP5C (141107369): serine/threonine-protein phosphatase 5 [K04460; EC 3.1.3.16]
* RPS6KA6 (141107390): ribosomal protein S6 kinase alpha-6 isoform X1 [K04373; EC 2.7.11.1]
* DAXX (141107471): death domain-associated protein 6 isoform X1 [K02308]
* 141107613: tumor necrosis factor superfamily, member 2 [K03156]
* MAP3K10 (141107626): mitogen-activated protein kinase kinase kinase 10 isoform X1 [K04418; EC 2.7.11.25]
* AKT2 (141107629): RAC-beta serine/threonine-protein kinase [K04456; EC 2.7.11.1]
* DUSP4 (141107642): dual specificity protein phosphatase 4 [K04459; EC 3.1.3.16, 3.1.3.48]
* TGFB1 (141107742): transforming growth factor beta-1 proprotein [K13375]
* RASGRP4 (141107767): RAS guanyl-releasing protein 4 isoform X1 [K04350]
* MAP4K1 (141107771): mitogen-activated protein kinase kinase kinase kinase 1 isoform X1 [K04408; EC 2.7.11.1]
* NRTN (141107873): neurturin [K25414]
* 141107888: heat shock 70kDa protein 1/6/8 [K03283]
* 141107889: heat shock 70kDa protein 1/6/8 [K03283]
* 141107890: heat shock 70kDa protein 1/6/8 [K03283]
* 141107891: heat shock 70kDa protein 1/6/8 [K03283]
* 141107892: heat shock 70kDa protein 1/6/8 [K03283]
* 141107893: heat shock 70kDa protein 1/6/8 [K03283]
* RELB (141107947): transcription factor RelB [K09253]
* NRK (141108075): nik-related protein kinase isoform X1 [K04407; EC 2.7.11.1]
* JUND (141108141): transcription factor JunD [K04449]
* 141108162: FMS-like tyrosine kinase 1 [K05096; EC 2.7.10.1]
* CACNA1B (141108269): voltage-dependent N-type calcium channel subunit alpha-1B isoform X1 [K04849]
* ELK1 (141108346): ETS domain-containing protein Elk-1 [K04375]
* ARAF (141108355): serine/threonine-protein kinase A-Raf [K08845; EC 2.7.11.1]
* TRAF2 (141108390): TNF receptor-associated factor 2 [K03173; EC 2.3.2.27]
* MAPK10 (141108462): mitogen-activated protein kinase 10 isoform X1 [K04440; EC 2.7.11.24]
* IRAK1 (141108546): interleukin-1 receptor-associated kinase 1 isoform X1 [K04730; EC 2.7.11.1]
* FLNA (141108551): filamin-A isoform X1 [K04437]
* IKBKG (141108618): NF-kappa-B essential modulator isoform X1 [K07210]
* CACNA1F (141108799): voltage-dependent L-type calcium channel subunit alpha-1F isoform X1 [K04853]
* FGF16 (141108862): fibroblast growth factor 16 [K04358]
* AREG (141109366): amphiregulin [K09782]
* EREG (141109382): proepiregulin [K09784]
* FGF21 (141110076): fibroblast growth factor 21 [K22429]
* LAMTOR3 (141110228): ragulator complex protein LAMTOR3 [K04370]
* PPP3CA (141110283): protein phosphatase 3 catalytic subunit alpha isoform X1 [K04348; EC 3.1.3.16]
* NFKB1 (141110330): nuclear factor NF-kappa-B p105 subunit isoform X1 [K02580]
* 141110538: heat shock 70kDa protein 1/6/8 [K03283]
* RRAS (141110680): ras-related protein R-Ras isoform X1 [K07830]
* 141110690: insulin-like growth factor 2 [K13769]
* 141110721: dual specificity protein phosphatase [K04459; EC 3.1.3.16, 3.1.3.48]
* FLT3LG (141110755): fms-related tyrosine kinase 3 ligand isoform X1 [K05454]
* 141110762: GTPase KRas [K07827]
* EGF (141110782): pro-epidermal growth factor isoform X1 [K04357]
* CACNG6 (141110930): voltage-dependent calcium channel gamma-6 subunit [K04871]
* CACNG8 (141110931): voltage-dependent calcium channel gamma-8 subunit [K04873]
* CACNG7 (141110932): voltage-dependent calcium channel gamma-7 subunit [K04872]
* PRKCG (141110934): protein kinase C gamma type isoform X1 [K19663; EC 2.7.11.13]
* NTF4 (141110968): neurotrophin-4 [K12457]
* CDC42 (141111241): cell division control protein 42 homolog isoform X1 [K04393]
* HSPA8 (141111327): heat shock cognate 71 kDa protein [K03283]
* FGF2 (141111362): fibroblast growth factor 2 [K18497]
* RRAS2 (141111821): ras-related protein R-Ras2 [K07830]
* PTPN5 (141111912): tyrosine-protein phosphatase non-receptor type 5 isoform X1 [K18018; EC 3.1.3.48]
* TRAF6 (141111950): TNF receptor-associated factor 6 [K03175; EC 2.3.2.27]
* MAPK8IP1 (141111989): C-Jun-amino-terminal kinase-interacting protein 1 isoform X1 [K04434]
* BDNF (141112085): neurotrophic factor BDNF precursor form isoform X1 [K04355]
* IGF2 (141112172): insulin-like growth factor 2 isoform X1 [K13769]
* HRAS (141112268): GTPase HRas [K02833]
* RASGRP2 (141112347): RAS guanyl-releasing protein 2 isoform X1 [K12361]
* NFATC3 (141112353): nuclear factor of activated T-cells, cytoplasmic 3 isoform X1 [K17333]
* RELA (141112401): transcription factor p65 isoform X1 [K04735]
* 141112452: ribosomal protein S6 kinase alpha-4 [K16510; EC 2.7.11.1]
* 141112514: dual specificity protein phosphatase 10 [K20216; EC 3.1.3.16, 3.1.3.48]
* TRADD (141112555): tumor necrosis factor receptor type 1-associated DEATH domain protein [K03171]
* PDGFC (141112676): platelet-derived growth factor C [K05450]
* RAPGEF2 (141112821): rap guanine nucleotide exchange factor 2 isoform X1 [K08018]
* FGF3 (141112948): fibroblast growth factor 3 [K04358]
* FGF4 (141112950): fibroblast growth factor 4 [K04358]
* FGF19 (141112951): fibroblast growth factor 19 [K22603]
* INS (141112978): insulin [K04526]
* CACNA1G (141113504): voltage-dependent T-type calcium channel subunit alpha-1G isoform X1 [K04854]
* RAC3 (141113534): ras-related C3 botulinum toxin substrate 3 [K07861]
* VEGFC (141113547): vascular endothelial growth factor C [K05449]
* MAP2K6 (141113669): dual specificity mitogen-activated protein kinase kinase 6 [K04433; EC 2.7.12.2]
* CACNG5 (141113826): voltage-dependent calcium channel gamma-5 subunit isoform X1 [K04870]
* CACNG1 (141113827): voltage-dependent calcium channel gamma-1 subunit [K04866]
* CACNG4 (141113828): voltage-dependent calcium channel gamma-4 subunit [K04869]
* 141113836: caspase 3 [K02187; EC 3.4.22.56]
* 141113848: caspase 3 [K02187; EC 3.4.22.56]
* 141113859: caspase 3 [K02187; EC 3.4.22.56]
* MAP3K3 (141114116): mitogen-activated protein kinase kinase kinase 3 isoform X1 [K04421; EC 2.7.11.25]
* 141114125: microtubule-associated protein tau [K04380]
* MAP3K14 (141114166): mitogen-activated protein kinase kinase kinase 14 [K04466; EC 2.7.11.25]
* NGFR (141114235): tumor necrosis factor receptor superfamily member 16 [K02583]
* 141114265: classical protein kinase C alpha type [K02677; EC 2.7.11.13]
* STK4 (141114391): serine/threonine-protein kinase 4 [K04411]
* ERBB2 (141114430): receptor tyrosine-protein kinase erbB-2 [K05083; EC 2.7.10.1]
* CACNB1 (141114437): voltage-dependent L-type calcium channel subunit beta-1 isoform X1 [K04862]
* GRB2 (141114465): growth factor receptor-bound protein 2 isoform X1 [K04364]
* DUSP3 (141114502): dual specificity protein phosphatase 3 [K17614; EC 3.1.3.16, 3.1.3.48]
* KDR (141114970): vascular endothelial growth factor receptor 2 [K05098; EC 2.7.10.1]
* KIT (141114986): mast/stem cell growth factor receptor Kit [K05091; EC 2.7.10.1]
* PDGFRA (141115002): platelet-derived growth factor receptor alpha isoform X1 [K04363; EC 2.7.10.1]
* EFNA4 (141116437): ephrin-A4 [K05462]
* 141116442: ephrin-A [K05462]
* SOS2 (141116929): son of sevenless homolog 2 isoform X1 [K03099]
* MAP3K9 (141116950): mitogen-activated protein kinase kinase kinase 9 [K04417; EC 2.7.11.25]
* AKT1 (141116983): RAC-alpha serine/threonine-protein kinase isoform X1 [K04456; EC 2.7.11.1]
* RASGRP1 (141117011): RAS guanyl-releasing protein 1 isoform X1 [K04350]
* MAX (141117049): protein max isoform X1 [K04453]
* PLA2G4F (141117068): cytosolic phospholipase A2 zeta isoform X1 [K16342; EC 3.1.1.4]
* NTRK1 (141117131): LOW QUALITY PROTEIN: high affinity nerve growth factor receptor [K03176; EC 2.7.10.1]
* FOS (141117419): protein c-Fos [K04379]
* 141117501: cytosolic phospholipase A2 [K16342; EC 3.1.1.4]
* PPM1A (141117610): protein phosphatase 1A [K04457; EC 3.1.3.16]
* 141117672: cytosolic phospholipase A2 [K16342; EC 3.1.1.4]
* RPS6KA5 (141117791): ribosomal protein S6 kinase alpha-5 [K04445; EC 2.7.11.1]
* FGFR3 (141118604): fibroblast growth factor receptor 3 isoform X1 [K05094; EC 2.7.10.1]
* CDC25B (141121499): M-phase inducer phosphatase 2 [K05866; EC 3.1.3.48]
* 141123276: cytosolic phospholipase A2 [K16342; EC 3.1.1.4]
* 141123342: cytosolic phospholipase A2 [K16342; EC 3.1.1.4]
* 141123368: cytosolic phospholipase A2 [K16342; EC 3.1.1.4]
* 141123432: cytosolic phospholipase A2 [K16342; EC 3.1.1.4]
* 141123532: cytosolic phospholipase A2 [K16342; EC 3.1.1.4]
* 141123548: cytosolic phospholipase A2 [K16342; EC 3.1.1.4]
* FGF20 (141124164): fibroblast growth factor 20 [K04358]
* 141126663: beta-arrestin [K04439]
* 141126788: heat shock 70kDa protein 1/6/8 [K03283]
* 141126789: heat shock 70kDa protein 1/6/8 [K03283]
* 141126790: heat shock 70kDa protein 1/6/8 [K03283]
* 141126791: heat shock 70kDa protein 1/6/8 [K03283]
* 141126792: heat shock 70kDa protein 1/6/8 [K03283]
* 141126793: heat shock 70kDa protein 1/6/8 [K03283]
* 141126794: heat shock 70kDa protein 1/6/8 [K03283]
* 141126795: heat shock 70kDa protein 1/6/8 [K03283]
* 141126796: heat shock 70kDa protein 1/6/8 [K03283]
* PAK1 (141126824): serine/threonine-protein kinase PAK 1 [K04409; EC 2.7.11.1]
* PDGFD (141126996): platelet-derived growth factor D [K05450]
* FLT3 (141127158): receptor-type tyrosine-protein kinase FLT3 isoform X1 [K05092; EC 2.7.10.1]
* FLT1 (141127159): vascular endothelial growth factor receptor 1 [K05096; EC 2.7.10.1]
* FGF9 (141127197): fibroblast growth factor 9 [K04358]
* MAP3K12 (141127296): mitogen-activated protein kinase kinase kinase 12 [K04423; EC 2.7.11.25]
* DDIT3 (141127401): DNA damage-inducible transcript 3 protein [K04452]
* ERBB3 (141127475): receptor tyrosine-protein kinase erbB-3 [K05084; EC 2.7.10.1]
* CACNB3 (141127531): voltage-dependent L-type calcium channel subunit beta-3 isoform X1 [K04864]
* NR4A1 (141127541): nuclear receptor subfamily 4immunitygroup A member 1 [K04465]
* 141127897: interleukin-1 receptor type 1-like [K04386]
* 141127898: interleukin-1 receptor type 1-like isoform X1 [K04386]
* MAP4K4 (141127902): mitogen-activated protein kinase kinase kinase kinase 4 [K04407; EC 2.7.11.1]
* NF1 (141127994): neurofibromin isoform X1 [K08052]
* 141128362: angiopoietin 2 [K05466]
* NGF (141128397): beta-nerve growth factor isoform X1 [K02582]
* NRAS (141128413): GTPase NRas [K07828]
* RAP1A (141128449): ras-related protein Rap-1A [K04353]
* MAPKAPK2 (141128481): MAP kinase-activated protein kinase 2 [K04443; EC 2.7.11.1]
* ELK4 (141128487): ETS domain-containing protein Elk-4 isoform X1 [K04376]
* CACNA1S (141128598): voltage-dependent L-type calcium channel subunit alpha-1S isoform X1 [K04857]
* STMN1 (141128611): stathmin isoform X1 [K04381]
* 141128672: p38 MAP kinase [K04441; EC 2.7.11.24]
* RPS6KA1 (141128714): ribosomal protein S6 kinase alpha-1 isoform X1 [K04373; EC 2.7.11.1]
* 141128874: cytosolic phospholipase A2 [K16342; EC 3.1.1.4]
* RPS6KA3 (141128876): ribosomal protein S6 kinase alpha-3 isoform X1 [K04373; EC 2.7.11.1]
* 141128916: cytosolic phospholipase A2 [K16342; EC 3.1.1.4]
* 141128922: cytosolic phospholipase A2 [K16342; EC 3.1.1.4]
* 141128932: cytosolic phospholipase A2 [K16342; EC 3.1.1.4]
* CRK (141128976): adapter molecule crk isoform X1 [K04438]
* 141128992: cytosolic phospholipase A2 [K16342; EC 3.1.1.4]
* NLK (141128993): serine/threonine-protein kinase NLK [K04468; EC 2.7.11.24]
* TAOK1 (141129068): serine/threonine-protein kinase TAO1 [K04429; EC 2.7.11.1]
* VEGFD (141129127): vascular endothelial growth factor D [K05449]
* 141129234: cytosolic phospholipase A2 [K16342; EC 3.1.1.4]
* 141129726: heat shock 70kDa protein 1/6/8 [K03283]
* 141129727: heat shock 70kDa protein 1/6/8 [K03283]
* HSPB1 (141129932): heat shock protein beta-1 [K04455]
* RASGRF1 (141131197): ras-specific guanine nucleotide-releasing factor 1 isoform X1 [K04349]
* MAP2K5 (141131221): dual specificity mitogen-activated protein kinase kinase 5 [K04463; EC 2.7.12.2]
* MAP2K1 (141131231): dual specificity mitogen-activated protein kinase kinase 1 [K04368; EC 2.7.12.2]
* IGF1R (141131277): insulin-like growth factor 1 receptor [K05087; EC 2.7.10.1]
* FGF7 (141131412): fibroblast growth factor 7 [K04358]
* MAPK8IP2 (141131678): C-Jun-amino-terminal kinase-interacting protein 2 [K04435]
* CACNA2D1 (141131832): voltage-dependent calcium channel subunit alpha-2/delta-1 isoform X1 [K04858]
* HGF (141131833): hepatocyte growth factor isoform X1 [K05460]
* 141131925: p38 MAP kinase [K04441; EC 2.7.11.24]
* MAPK11 (141131927): mitogen-activated protein kinase 11 [K04441; EC 2.7.11.24]
* MET (141131968): hepatocyte growth factor receptor [K05099; EC 2.7.10.1]
* IRAK4 (141132010): interleukin-1 receptor-associated kinase 4 [K04733; EC 2.7.11.1]
* PTPRR (141132062): receptor-type tyrosine-protein phosphatase R isoform X1 [K04458; EC 3.1.3.48]
* RAP1B (141132079): ras-related protein Rap-1b [K07836]
* DUSP6 (141132134): dual specificity protein phosphatase 6 [K21946; EC 3.1.3.16, 3.1.3.48]
* KITLG (141132136): kit ligand [K05461]
* IGF1 (141132197): insulin-like growth factor 1 [K05459]
* FGFR4 (141132258): fibroblast growth factor receptor 4 isoform X1 [K05095; EC 2.7.10.1]
* DUSP1 (141132319): dual specificity protein phosphatase 1 [K21278; EC 3.1.3.16, 3.1.3.48]
* FGF1 (141132348): fibroblast growth factor 1 [K18496]
* FLT4 (141132525): vascular endothelial growth factor receptor 3 [K05097; EC 2.7.10.1]
* CSF1R (141132531): macrophage colony-stimulating factor 1 receptor [K05090; EC 2.7.10.1]
* PDGFRB (141132533): platelet-derived growth factor receptor beta [K05089; EC 2.7.10.1]
* FGF23 (141132636): fibroblast growth factor 23 [K22428]
* 141132661: neurotrophin 3 [K04356]
* 141132662: neurotrophin 3 [K04356]
* 141132663: neurotrophin 3 [K04356]
* KRAS (141132714): GTPase KRas isoform X1 [K07827]
* GDNF (141132715): glial cell line-derived neurotrophic factor [K05452]
* DUSP16 (141132744): dual specificity protein phosphatase 16 [K04459; EC 3.1.3.16, 3.1.3.48]
* CACNA1C (141132766): voltage-dependent L-type calcium channel subunit alpha-1C isoform X1 [K04850]
* CACNA2D4 (141132770): voltage-dependent calcium channel subunit alpha-2/delta-4 isoform X1 [K04861]
* BRAF (141132888): serine/threonine-protein kinase B-raf isoform X1 [K04365; EC 2.7.11.1]
* TGFA (141132972): protransforming growth factor alpha [K08774]
* 141133035: interleukin 1 beta [K04519]
* 141133038: interleukin 1 beta [K04519]
* 141133039: interleukin 1 beta [K04519]
* FGF10 (141133045): fibroblast growth factor 10 [K04358]
* PPP3CC (141133125): serine/threonine-protein phosphatase 2B catalytic subunit gamma isoform isoform X1 [K04348; EC 3.1.3.16]
* IKBKB (141133149): inhibitor of nuclear factor kappa-B kinase subunit beta [K07209; EC 2.7.11.10]
* FGFR1 (141133155): fibroblast growth factor receptor 1 isoform X1 [K04362; EC 2.7.10.1]
* MAP2K7 (141133208): dual specificity mitogen-activated protein kinase kinase 7 isoform X1 [K04431; EC 2.7.12.2]
* 141133212: protein kinase A [K04345; EC 2.7.11.11]
* ECSIT (141133350): evolutionarily conserved signaling intermediate in Toll pathway, mitochondrial isoform X1 [K04405]
* CACNA1A (141133384): voltage-dependent P/Q-type calcium channel subunit alpha-1A isoform X1 [K04344]
* 141133449: beta-arrestin [K04439]
* MAP3K1 (141133496): mitogen-activated protein kinase kinase kinase 1 isoform X1 [K04416; EC 2.7.11.25]
* TP53 (141133887): cellular tumor antigen p53 [K04451]
* FGF6 (141134622): fibroblast growth factor 6 [K04358]
* 141134662: interleukin 1 beta [K04519]
* RASGRF2 (141135531): ras-specific guanine nucleotide-releasing factor 2 isoform X1 [K12326]
* RASA1 (141135898): ras GTPase-activating protein 1 isoform X1 [K04352]
* MEF2C (141136030): myocyte-specific enhancer factor 2C isoform X1 [K04454]
* EFNA5 (141137425): ephrin-A5 isoform X1 [K05462]
* 141139315: cytosolic phospholipase A2 [K16342; EC 3.1.1.4]
* TAOK3 (141139461): serine/threonine-protein kinase TAO3 [K04429; EC 2.7.11.1]
* PAK2 (141139470): serine/threonine-protein kinase PAK 2 [K04410; EC 2.7.11.1]
* RASA2 (141139486): ras GTPase-activating protein 2 [K08053]
* MAPKAPK5 (141139691): MAP kinase-activated protein kinase 5 [K04442; EC 2.7.11.1]
* MECOM (141139743): histone-lysine N-methyltransferase MECOM isoform X1 [K04462; EC 2.1.1.367]
* IL1RAP (141139861): interleukin-1 receptor accessory protein isoform X1 [K04723]
* ANGPT2 (141139977): angiopoietin-2 [K05466]
* MAP3K7 (141140116): mitogen-activated protein kinase kinase kinase 7 isoform X1 [K04427; EC 2.7.11.25]
* MAP3K5 (141140309): mitogen-activated protein kinase kinase kinase 5 [K04426; EC 2.7.11.25]
* TAB2 (141140357): TGF-beta-activated kinase 1 and MAP3K7-binding protein 2 [K04404]
* MAP3K4 (141140370): mitogen-activated protein kinase kinase kinase 4 isoform X1 [K04428; EC 2.7.11.25]
* SOS1 (141140457): son of sevenless homolog 1 isoform X1 [K03099]
* RASGRP3 (141140486): ras guanyl-releasing protein 3 isoform X1 [K12362]
* PPP3R1 (141140754): calcineurin subunit B type 1 isoform X1 [K06268]
* DUSP10 (141140839): dual specificity protein phosphatase 10 [K20216; EC 3.1.3.16, 3.1.3.48]
* TGFB2 (141140852): transforming growth factor beta-2 proprotein isoform X1 [K13376]
* PPM1B (141140923): protein phosphatase 1B isoform X1 [K04461; EC 3.1.3.16]
* SRF (141141008): serum response factor isoform X1 [K04378]
* VEGFA (141141045): vascular endothelial growth factor A, long form isoform X1 [K05448]
* MAP4K3 (141141272): mitogen-activated protein kinase kinase kinase kinase 3 [K04406; EC 2.7.11.1]
* MAPK1 (141141353): mitogen-activated protein kinase 1 [K04371; EC 2.7.11.24]
* CRKL (141141954): crk-like protein [K04438]
* CACNB2 (141144249): voltage-dependent L-type calcium channel subunit beta-2 isoform X1 [K04863]
* MAP3K8 (141144303): mitogen-activated protein kinase kinase kinase 8 [K04415; EC 2.7.11.25]
* MYD88 (141144384): myeloid differentiation primary response protein MyD88 [K04729]
* 141144387: mitogen-activated protein kinase kinase kinase 3 [K04421; EC 2.7.11.25]
* TGFBR2 (141144513): TGF-beta receptor type-2 [K04388; EC 2.7.11.30]
* 141144607: epidermal growth factor receptor [K04361; EC 2.7.10.1]
* TGFBR1 (141144741): TGF-beta receptor type-1 isoform X1 [K04674; EC 2.7.11.30]
* NFATC1 (141145003): nuclear factor of activated T-cells, cytoplasmic 1 isoform X1 [K04446]
* STK3 (141145398): serine/threonine-protein kinase 3 [K04412]
* ANGPT1 (141145438): angiopoietin-1 [K05465]
* MYC (141145501): myc proto-oncogene protein isoform X1 [K04377]
* 141145630: tumor necrosis factor receptor superfamily member 16-like isoform X1 [K02583]
* 141146176: stathmin 1 [K04381]
* GADD45G (141146234): growth arrest and DNA damage-inducible protein GADD45 gamma [K04402]
* MAP3K13 (141146820): mitogen-activated protein kinase kinase kinase 13 [K04422; EC 2.7.11.25]
* NTRK2 (141146844): BDNF/NT-3 growth factors receptor isoform X1 [K04360; EC 2.7.10.1]
* ERBB4 (141146855): receptor tyrosine-protein kinase erbB-4 isoform X1 [K05085; EC 2.7.10.1]
* ATF2 (141146971): cyclic AMP-dependent transcription factor ATF-2 isoform X1 [K04450]
* MAP3K20 (141146985): mitogen-activated protein kinase kinase kinase 20 isoform X1 [K04424; EC 2.7.11.25]
* CACNB4 (141147085): voltage-dependent L-type calcium channel subunit beta-4 isoform X1 [K04865]
* MAP3K2 (141147238): mitogen-activated protein kinase kinase kinase 2 [K04420; EC 2.7.11.25]
* 141147306: TGF-beta receptor type-2 [K04388; EC 2.7.11.30]
* MAPK7 (141148277): mitogen-activated protein kinase 7 [K04464; EC 2.7.11.24]
* TEK (141148414): angiopoietin-1 receptor [K05121; EC 2.7.10.1]
* 141148434: nemo like kinase [K04468; EC 2.7.11.24]
* TAOK2 (141148470): serine/threonine-protein kinase TAO2 isoform X1 [K04429; EC 2.7.11.1]
* CACNA1H (141148724): voltage-dependent T-type calcium channel subunit alpha-1H isoform X1 [K04855]
* PRKCB (141148777): protein kinase C beta type [K19662; EC 2.7.11.13]
* CACNG3 (141148778): voltage-dependent calcium channel gamma-3 subunit [K04868]
* MAPK8IP3 (141148861): C-Jun-amino-terminal kinase-interacting protein 3 isoform X1 [K04436]
* PDGFA (141148944): platelet-derived growth factor subunit A isoform X1 [K04359]

[Compounds on the reference map, across all species]
Calcium cation; Diacylglycerol; Lipopolysaccharide; 3',5'-Cyclic AMP; D-myo-Inositol 1,4,5-trisphosphate

The pathway described above: MAPK signaling pathway - Aquarana catesbeiana (American bullfrog)
KEGG pathway acat04010
Class: Environmental Information Processing > Signal transduction

The mitogen-activated protein kinase (MAPK) cascade is a highly conserved module that is involved in various cellular functions, including cell proliferation, differentiation and migration. Mammals express at least four distinctly regulated groups of MAPKs, extracellular signal-related kinases (ERK)-1/2, Jun amino-terminal kinases (JNK1/2/3), p38 proteins (p38alpha/beta/gamma/delta) and ERK5, that are activated by specific MAPKKs: MEK1/2 for ERK1/2, MKK3/6 for the p38, MKK4/7 (JNKK1/2) for the JNKs, and MEK5 for ERK5. Each MAPKK, however, can be activated by more than one MAPKKK, increasing the complexity and diversity of MAPK signalling. Presumably each MAPKKK confers responsiveness to distinct stimuli. For example, activation of ERK1/2 by growth factors depends on the MAPKKK c-Raf, but other MAPKKKs may activate ERK1/2 in response to pro-inflammatory stimuli.

[Diseases]
* Short-rib thoracic dysplasia (H02157)

[Related pathways]
* Phosphatidylinositol signaling system; Cell cycle; p53 signaling pathway; Apoptosis; Wnt signaling pathway
